Anaplerotic Reactions in Roseimaritima ulvae DSM 25454
Subsystem of EMBL GEMs Roseimaritima ulvae DSM 25454, a genome-scale metabolic model of Roseimaritima ulvae DSM 25454. It holds 4 reactions and 5 genes.
The model file names no subsystems; reactions are grouped by the subsystem or pathway that their identifiers have in BiGG, VMH, KEGG or MetaCyc, so a group may be only a fragment of its pathway.

1. Inorganic diphosphatase, EC 3.6.1.1
   H2O + Diphosphate => H+ + 2 Phosphate  (cytosol)
   Genes: WP_068133462.1 or WP_068141153.1 or WP_084425910.1

2. Inorganic triphosphatase, EC 3.6.1.25
   H2O + Inorganic triphosphate => H+ + Phosphate + Diphosphate  (cytosol)
   Genes: WP_068133462.1 or WP_068141153.1 or WP_084425910.1

3. Phosphoenolpyruvate carboxylase, EC 4.1.1.31
   CO2 + H2O + Phosphoenolpyruvate => H+ + Oxaloacetate + Phosphate  (cytosol)
   Genes: WP_068140895.1

4. Phosphoenolpyruvate carboxykinase, EC 4.1.1.49
   ATP + Oxaloacetate => ADP + CO2 + Phosphoenolpyruvate  (cytosol)
   Genes: WP_068142674.1

Genes: WP_068133462.1, WP_068141153.1, WP_084425910.1, WP_068140895.1, WP_068142674.1